L-threonine degradation via oxydo-reductase pathway in Adhaeribacter radiodurans

Class: Amino-acid degradation. Proteins placed by automatic annotation (unreviewed entries).

Sub-pathway: glycine from L-threonine
Step 2 of 2: glycine C-acetyltransferase (EC 2.3.1.29). Genes: kbl (HUW48_23110, A0A7L7LDA1)
  glycine + acetyl-CoA = (2S)-2-amino-3-oxobutanoate + CoA [RHEA:20736]
